GDP-alpha-D-mannose biosynthesis in Promerops cafer

Class: Nucleotide-sugar biosynthesis. Proteins placed by automatic annotation (unreviewed entries).

Sub-pathway: alpha-D-mannose 1-phosphate from D-fructose 6-phosphate
Step 1 of 2: mannose-6-phosphate isomerase (EC 5.3.1.8). Genes: Mpi (PROCAF_R04214, A0A7K6X8T1)
  D-mannose 6-phosphate = D-fructose 6-phosphate [RHEA:12356]
Step 2 of 2: phosphomannomutase (EC 5.4.2.8). Genes: Pmm2 (PROCAF_R02599, A0A7K6XIR8), Pmm1 (PROCAF_R14093, A0A7K6XPS9)
  alpha-D-mannose 1-phosphate = D-mannose 6-phosphate [RHEA:11140]
